Organism: Brassica rapa
Source: MapMan bin assignment (PLAZA 5.0)

Genes assigned to this bin (25):
BraA01t00500Z, BraA01t01108Z, BraA01t01109Z, BraA01t03100Z, BraA02t05788Z, BraA02t07918Z, BraA02t09137Z, BraA03t14284Z, BraA03t14285Z, BraA03t14286Z, BraA04t17995Z, BraA05t20246Z, BraA05t20455Z, BraA05t22475Z, BraA06t25831Z, BraA08t32077Z, BraA08t33063Z, BraA08t33301Z, BraA08t33312Z, BraA09t37333Z, BraA09t37758Z, BraA09t39029Z, BraA09t39889Z, BraA09t41816Z, BraA10t42672Z

MapMan bin: Solute transport > carrier-mediated transport > ZIP family > metal cation transporter (ZIP)
Identifier: 24.2.11.1
Parent bin: Solute transport > carrier-mediated transport > ZIP family
